Ubiquinone biosynthesis in Aspergillus coremiiformis

Class: Cofactor biosynthesis. Proteins placed by automatic annotation (unreviewed entries).

Member: 2-methoxy-6-polyprenyl-1,4-benzoquinol methylase (EC 2.1.1.201). Genes: COQ5 (BDV28DRAFT_127026, A0A5N6ZFR3)
  a 2-methoxy-6-(all-trans-polyprenyl)benzene-1,4-diol + S-adenosyl-L-methionine = a 5-methoxy-2-methyl-3-(all-trans-polyprenyl)benzene-1,4-diol + S-adenosyl-L-homocysteine + H(+) [RHEA:28286]
Member: 3-demethylubiquinol 3-O-methyltransferase (EC 2.1.1.64); polyprenyldihydroxybenzoate methyltransferase (EC 2.1.1.114). Genes: COQ3 (BDV28DRAFT_81925, A0A5N6YU90)
  a 3-demethylubiquinol + S-adenosyl-L-methionine = a ubiquinol + S-adenosyl-L-homocysteine + H(+) [RHEA:44380]
  a 3-demethylubiquinone + S-adenosyl-L-methionine = a ubiquinone + S-adenosyl-L-homocysteine [RHEA:81215]
  a 3,4-dihydroxy-5-(all-trans-polyprenyl)benzoate + S-adenosyl-L-methionine = a 4-hydroxy-3-methoxy-5-(all-trans-polyprenyl)benzoate + S-adenosyl-L-homocysteine + H(+) [RHEA:44452]
Member: 4-hydroxybenzoate polyprenyltransferase (EC 2.5.1.39). Genes: BDV28DRAFT_143866 (A0A5N6YS97)
  an all-trans-polyprenyl diphosphate + 4-hydroxybenzoate = a 4-hydroxy-3-(all-trans-polyprenyl)benzoate + diphosphate [RHEA:44504]
Member: 3-demethoxyubiquinol 3-hydroxylase (EC 1.14.99.60). Genes: COQ7 (BDV28DRAFT_95350, A0A5N6ZG74)
  a 5-methoxy-2-methyl-3-(all-trans-polyprenyl)benzene-1,4-diol + AH2 + O2 = a 3-demethylubiquinol + A + H2O [RHEA:50908]
Member: 4-hydroxy-3-methoxy-5-polyprenylbenzoate decarboxylase (EC 4.1.1.130). Genes: COQ4 (BDV28DRAFT_139425, A0A5N6YXW4)
  a 4-hydroxy-3-methoxy-5-(all-trans-polyprenyl)benzoate + H(+) = a 2-methoxy-6-(all-trans-polyprenyl)phenol + CO2 [RHEA:81179]
Member: 2-methoxy-6-polyprenylphenol 4-hydroxylase (EC 1.14.15.46); 4-hydroxy-3-polyprenylbenzoate 5-hydroxylase (EC 1.14.15.45). Genes: COQ6 (BDV28DRAFT_10586, A0A5N6Z2P3)
  a 2-methoxy-6-(all-trans-polyprenyl)phenol + 2 reduced [2Fe-2S]-[ferredoxin] + O2 + 2 H(+) = a 2-methoxy-6-(all-trans-polyprenyl)benzene-1,4-diol + 2 oxidized [2Fe-2S]-[ferredoxin] + H2O [RHEA:81183]
  a 4-hydroxy-3-(all-trans-polyprenyl)benzoate + 2 reduced [2Fe-2S]-[ferredoxin] + O2 + 2 H(+) = a 3,4-dihydroxy-5-(all-trans-polyprenyl)benzoate + 2 oxidized [2Fe-2S]-[ferredoxin] + H2O [RHEA:81195]
Other members. Genes: BDV28DRAFT_42139 (A0A5N6ZGU4)
